A KEGG organism pathway
Organism: Melioribacter roseus (Prokaryotes > Bacteria > Ignavibacteriota > Melioribacter)
Derived from the reference map by orthology, which does not show that the pathway is active here.

Reaction sequence 1
1) Pyruvate => (S)-2-Acetolactate. (S)-2-Acetolactate + CO2 <=> 2 Pyruvate (R00226, EC 2.2.1.6). Catalysed by acetolactate synthase I/II/III large subunit: MROS_0239; acetolactate synthase I/III small subunit: MROS_0238.
2) (S)-2-Acetolactate <=> 3-Hydroxy-3-methyl-2-oxobutanoic acid (R05071, EC 1.1.1.86). Catalysed by ketol-acid reductoisomerase: MROS_0237.
3) 3-Hydroxy-3-methyl-2-oxobutanoic acid <=> (R)-2,3-Dihydroxy-3-methylbutanoate. (R)-2,3-Dihydroxy-3-methylbutanoate + NADP+ <=> 3-Hydroxy-3-methyl-2-oxobutanoic acid + NADPH + H+ (R04440, EC 1.1.1.86). Catalysed by ketol-acid reductoisomerase: MROS_0237.
* Alternative to steps 2-3: (S)-2-Acetolactate => (R)-2,3-Dihydroxy-3-methylbutanoate. (R)-2,3-Dihydroxy-3-methylbutanoate + NADP+ <=> (S)-2-Acetolactate + NADPH + H+ (R04439, EC 1.1.1.86). Catalysed by ketol-acid reductoisomerase: MROS_0237.
4) (R)-2,3-Dihydroxy-3-methylbutanoate => 3-Methyl-2-oxobutanoic acid. (R)-2,3-Dihydroxy-3-methylbutanoate <=> 3-Methyl-2-oxobutanoic acid + H2O (R04441, EC 4.2.1.9). Catalysed by dihydroxy-acid dehydratase: MROS_0240.
5) 3-Methyl-2-oxobutanoic acid => L-Valine. L-Valine + 2-Oxoglutarate <=> 3-Methyl-2-oxobutanoic acid + L-Glutamate (R01214, EC 2.6.1.42). Catalysed by branched-chain amino acid aminotransferase: MROS_2020.
6) New starting compound: 2-Oxobutanoate => (S)-2-Aceto-2-hydroxybutanoate. Pyruvate + 2-Oxobutanoate <=> (S)-2-Aceto-2-hydroxybutanoate + CO2 (R08648, EC 2.2.1.6). Catalysed by acetolactate synthase I/II/III large subunit: MROS_0239; acetolactate synthase I/III small subunit: MROS_0238.
7) (S)-2-Aceto-2-hydroxybutanoate <=> (R)-3-Hydroxy-3-methyl-2-oxopentanoate (R05069, EC 1.1.1.86). Catalysed by ketol-acid reductoisomerase: MROS_0237.
8) (R)-3-Hydroxy-3-methyl-2-oxopentanoate <=> (R)-2,3-Dihydroxy-3-methylpentanoate. (R)-2,3-Dihydroxy-3-methylpentanoate + NADP+ <=> (R)-3-Hydroxy-3-methyl-2-oxopentanoate + NADPH + H+ (R05068, EC 1.1.1.86). Catalysed by ketol-acid reductoisomerase: MROS_0237.
9) (R)-2,3-Dihydroxy-3-methylpentanoate => (S)-3-Methyl-2-oxopentanoic acid. (R)-2,3-Dihydroxy-3-methylpentanoate <=> (S)-3-Methyl-2-oxopentanoic acid + H2O (R05070, EC 4.2.1.9). Catalysed by dihydroxy-acid dehydratase: MROS_0240.
10) (S)-3-Methyl-2-oxopentanoic acid => L-Isoleucine. L-Isoleucine + 2-Oxoglutarate <=> (S)-3-Methyl-2-oxopentanoic acid + L-Glutamate (R02199, EC 2.6.1.42). Catalysed by branched-chain amino acid aminotransferase: MROS_2020.

Reaction sequence 2
1) 3-Methyl-2-oxobutanoic acid + Acetyl-CoA => alpha-Isopropylmalate. alpha-Isopropylmalate + CoA <=> Acetyl-CoA + 3-Methyl-2-oxobutanoic acid + H2O (R01213, EC 2.3.3.13). Catalysed by 2-isopropylmalate synthase: MROS_0232, MROS_0235.
2) alpha-Isopropylmalate <=> (2R,3S)-3-Isopropylmalate. alpha-Isopropylmalate <=> 2-Isopropylmaleate + H2O (R03968, EC 4.2.1.33). Catalysed by 3-isopropylmalate/(R)-2-methylmalate dehydratase large subunit: MROS_0234; 3-isopropylmalate/(R)-2-methylmalate dehydratase small subunit: MROS_0233. Then: (2R,3S)-3-Isopropylmalate <=> 2-Isopropylmaleate + H2O (R04001, EC 4.2.1.33). Catalysed by 3-isopropylmalate/(R)-2-methylmalate dehydratase large subunit: MROS_0234; 3-isopropylmalate/(R)-2-methylmalate dehydratase small subunit: MROS_0233.
3) (2R,3S)-3-Isopropylmalate => 4-Methyl-2-oxopentanoate. (2R,3S)-3-Isopropylmalate + NAD+ <=> (2S)-2-Isopropyl-3-oxosuccinate + NADH + H+ (R04426, EC 1.1.1.85). Catalysed by 3-isopropylmalate dehydrogenase: MROS_0236. Then: 4-Methyl-2-oxopentanoate + CO2 <=> (2S)-2-Isopropyl-3-oxosuccinate (R01652). Non-enzymatic.

Reaction sequence 3 (genes listed for only part of it)
1) Pyruvate => (R)-2-Methylmalate. Reaction R07399. No gene is listed for this step.
2) (R)-2-Methylmalate => 2-Methylmaleate. (R)-2-Methylmalate <=> 2-Methylmaleate + H2O (R03896, EC 4.2.1.35). Catalysed by 3-isopropylmalate/(R)-2-methylmalate dehydratase large subunit: MROS_0234; 3-isopropylmalate/(R)-2-methylmalate dehydratase small subunit: MROS_0233.
3) 2-Methylmaleate => D-erythro-3-Methylmalate. 2-Methylmaleate + H2O <=> D-erythro-3-Methylmalate (R03898, EC 4.2.1.35). Catalysed by 3-isopropylmalate/(R)-2-methylmalate dehydratase large subunit: MROS_0234; 3-isopropylmalate/(R)-2-methylmalate dehydratase small subunit: MROS_0233.
4) D-erythro-3-Methylmalate => 2-Oxobutanoate. 2-Oxobutanoate + CO2 + NADH + H+ <=> D-erythro-3-Methylmalate + NAD+ (R00994, EC 1.1.1.85). Catalysed by 3-isopropylmalate dehydrogenase: MROS_0236.

Further reactions
* 3-Methyl-2-oxobutanoic acid <=> L-Valine. L-Valine + Pyruvate <=> 3-Methyl-2-oxobutanoic acid + L-Alanine (R01215, EC 2.6.1.66). Catalysed by alanine-synthesizing transaminase: MROS_2027.
* L-Leucine <=> 4-Methyl-2-oxopentanoate. L-Leucine + 2-Oxoglutarate <=> 4-Methyl-2-oxopentanoate + L-Glutamate (R01090, EC 2.6.1.42). Catalysed by branched-chain amino acid aminotransferase: MROS_2020.

The pathway described above: Valine, leucine and isoleucine biosynthesis - Melioribacter roseus
KEGG pathway mro00290
Class: Metabolism > Amino acid metabolism

Modules complete in this genome
* Valine/isoleucine biosynthesis, pyruvate => valine / 2-oxobutanoate => isoleucine (M00019)
* Leucine biosynthesis, 2-oxoisovalerate => 2-oxoisocaproate (M00432)
